Acetyl-CoA biosynthesis in Denitromonas halophila

Class: Metabolic intermediate biosynthesis. Proteins placed by automatic annotation (unreviewed entries).

Sub-pathway: acetyl-CoA from acetate
Step 1 of 2: acetate kinase (EC 2.7.2.1). Genes: ackA (FHP91_07925, A0A557QXG3)
  acetate + ATP = acetyl phosphate + ADP [RHEA:11352]
